CMP-3-deoxy-D-manno-octulosonate biosynthesis in Bradyrhizobium hipponense

Class: Nucleotide-sugar biosynthesis. Proteins placed by automatic annotation (unreviewed entries).

Sub-pathway: CMP-3-deoxy-D-manno-octulosonate from 3-deoxy-D-manno-octulosonate and CTP
Step 1 of 1: 3-deoxy-manno-octulosonate cytidylyltransferase (EC 2.7.7.38). Genes: kdsB (FXV83_10380, A0A5S4YQL1)
  3-deoxy-alpha-D-manno-oct-2-ulosonate + CTP = CMP-3-deoxy-beta-D-manno-octulosonate + diphosphate [RHEA:23448]
